# Folate biosynthesis - Collimonas pratensis
KEGG pathway cpra00790
Organism: Collimonas pratensis (Prokaryotes > Bacteria > Betaproteobacteria > Collimonas)
Derived from the reference map by orthology, which does not show that the pathway is active here.
Class: Metabolism > Metabolism of cofactors and vitamins

## Tetrahydrofolate biosynthesis, GTP => THF (module M00126, complete in this genome)
Step 1: GTP => Formamidopyrimidine nucleoside triphosphate. GTP + H2O <=> Formamidopyrimidine nucleoside triphosphate (R00428, EC 3.5.4.16). Catalysed by GTP cyclohydrolase IA: folE (CPter91_1275); GTP cyclohydrolase IB: folE2 (CPter91_0856).
Step 2: Formamidopyrimidine nucleoside triphosphate => 2,5-Diaminopyrimidine nucleoside triphosphate. Formamidopyrimidine nucleoside triphosphate + H2O <=> 2,5-Diaminopyrimidine nucleoside triphosphate + Formate (R05046, EC 3.5.4.16). Catalysed by GTP cyclohydrolase IA: folE; GTP cyclohydrolase IB: folE2.
Step 3: 2,5-Diaminopyrimidine nucleoside triphosphate <=> 2,5-Diamino-6-(5'-triphosphoryl-3',4'-trihydroxy-2'-oxopentyl)-amino-4-oxopyrimidine (R05048, EC 3.5.4.16). Catalysed by GTP cyclohydrolase IA: folE; GTP cyclohydrolase IB: folE2.
Step 4: 2,5-Diamino-6-(5'-triphosphoryl-3',4'-trihydroxy-2'-oxopentyl)-amino-4-oxopyrimidine => 7,8-Dihydroneopterin 3'-triphosphate. 7,8-Dihydroneopterin 3'-triphosphate + H2O <=> 2,5-Diamino-6-(5'-triphosphoryl-3',4'-trihydroxy-2'-oxopentyl)-amino-4-oxopyrimidine (R04639, EC 3.5.4.16). Catalysed by GTP cyclohydrolase IA: folE; GTP cyclohydrolase IB: folE2.
Step 5: 7,8-Dihydroneopterin 3'-triphosphate => Dihydroneopterin phosphate. 7,8-Dihydroneopterin 3'-triphosphate + H2O <=> Dihydroneopterin phosphate + Diphosphate (R04638, EC 3.6.1.67). Catalysed by dihydroneopterin triphosphate diphosphatase: CPter91_0765.
Step 6: Dihydroneopterin phosphate => 7,8-Dihydroneopterin. Reaction R04621. No gene is listed for this step.
* Alternative to steps 5-6: 7,8-Dihydroneopterin 3'-triphosphate => 7,8-Dihydroneopterin. 7,8-Dihydroneopterin 3'-triphosphate + 3 H2O <=> 7,8-Dihydroneopterin + 3 Orthophosphate (R04620, EC 3.1.3.1). Catalysed by alkaline phosphatase: CPter91_4852, CPter91_4853; alkaline phosphatase D: CPter91_4464, CPter91_5056.
Step 7: 7,8-Dihydroneopterin => 6-(Hydroxymethyl)-7,8-dihydropterin. 7,8-Dihydroneopterin <=> Glycolaldehyde + 6-(Hydroxymethyl)-7,8-dihydropterin (R03504, EC 4.1.2.25). Catalysed by 7,8-dihydroneopterin aldolase/epimerase/oxygenase: CPter91_0454, CPter91_1439.
Step 8: 6-(Hydroxymethyl)-7,8-dihydropterin => 6-Hydroxymethyl-7,8-dihydropterin diphosphate. ATP + 6-(Hydroxymethyl)-7,8-dihydropterin <=> AMP + 6-Hydroxymethyl-7,8-dihydropterin diphosphate (R03503, EC 2.7.6.3). Catalysed by 2-amino-4-hydroxy-6-hydroxymethyldihydropteridine diphosphokinase: folK (CPter91_4797).
Step 9: From the product of step 7: 6-(Hydroxymethyl)-7,8-dihydropterin => Dihydropteroate. 6-(Hydroxymethyl)-7,8-dihydropterin + 4-Aminobenzoate <=> Dihydropteroate + H2O (R03066, EC 2.5.1.15). Catalysed by dihydropteroate synthase: folP (CPter91_3248).
Step 10: From the product of step 8: 6-Hydroxymethyl-7,8-dihydropterin diphosphate => Dihydropteroate. 6-Hydroxymethyl-7,8-dihydropterin diphosphate + 4-Aminobenzoate <=> Diphosphate + Dihydropteroate (R03067, EC 2.5.1.15). Catalysed by dihydropteroate synthase: folP.
Step 11: Dihydropteroate => Dihydrofolate. ATP + Dihydropteroate + L-Glutamate <=> ADP + Orthophosphate + Dihydrofolate (R02237, EC 6.3.2.12, 6.3.2.17). Catalysed by dihydrofolate synthase / folylpolyglutamate synthase: folC (CPter91_2442).
Step 12: Dihydrofolate <=> Tetrahydrofolate. Tetrahydrofolate + NAD+ <=> Dihydrofolate + NADH + H+ (R00936, EC 1.5.1.3). Catalysed by dihydrofolate reductase: dfrA (CPter91_3549). Alternatively: Tetrahydrofolate + NADP+ <=> Dihydrofolate + NADPH + H+ (R00939, EC 1.5.1.3). Catalysed by dihydrofolate reductase: dfrA.

## PreQ1 biosynthesis, GTP => 7-Aminomethyl-7-deazaguanine (module M00988, complete in this genome)
Step 1: GTP => Formamidopyrimidine nucleoside triphosphate. Reaction R00428 (folE, folE2), as in step 1 of module M00126.
Step 2: Formamidopyrimidine nucleoside triphosphate => 2,5-Diaminopyrimidine nucleoside triphosphate. Reaction R05046 (folE, folE2), as in step 2 of module M00126.
Step 3: 2,5-Diaminopyrimidine nucleoside triphosphate => 2,5-Diamino-6-(5'-triphosphoryl-3',4'-trihydroxy-2'-oxopentyl)-amino-4-oxopyrimidine. Reaction R05048 (folE, folE2), as in step 3 of module M00126.
Step 4: 2,5-Diamino-6-(5'-triphosphoryl-3',4'-trihydroxy-2'-oxopentyl)-amino-4-oxopyrimidine => 7,8-Dihydroneopterin 3'-triphosphate. Reaction R04639 (folE, folE2), as in step 4 of module M00126.
Step 5: 7,8-Dihydroneopterin 3'-triphosphate => 6-Carboxy-5,6,7,8-tetrahydropterin. 7,8-Dihydroneopterin 3'-triphosphate + H2O <=> 6-Carboxy-5,6,7,8-tetrahydropterin + Acetaldehyde + Triphosphate (R09959, EC 4.1.2.50). Catalysed by 6-pyruvoyltetrahydropterin/6-carboxytetrahydropterin synthase: queD (CPter91_3604).
Step 6: 6-Carboxy-5,6,7,8-tetrahydropterin => 7-Carboxy-7-carbaguanine. 6-Carboxy-5,6,7,8-tetrahydropterin <=> 7-Carboxy-7-carbaguanine + Ammonia (R10002, EC 4.3.99.3). Catalysed by 7-carboxy-7-deazaguanine synthase: CPter91_3605.
Step 7: 7-Carboxy-7-carbaguanine => 7-Cyano-7-carbaguanine. 2 ATP + Ammonia + 7-Carboxy-7-carbaguanine <=> 2 AMP + 2 Diphosphate + 7-Cyano-7-carbaguanine (R09978, EC 6.3.4.20). Catalysed by 7-cyano-7-deazaguanine synthase: queC (CPter91_5003).
Step 8: 7-Cyano-7-carbaguanine => 7-Aminomethyl-7-carbaguanine. 7-Aminomethyl-7-carbaguanine + 2 NADP+ <=> 7-Cyano-7-carbaguanine + 2 NADPH + 2 H+ (R07605, EC 1.7.1.13). Catalysed by 7-cyano-7-deazaguanine reductase: queF (CPter91_0734).

## Molybdenum cofactor biosynthesis, GTP => molybdenum cofactor (module M00880, complete in this genome)
Step 1: GTP => (8S)-3',8-Cyclo-7,8-dihydroguanosine 5'-triphosphate. GTP + S-Adenosyl-L-methionine + Reduced acceptor <=> (8S)-3',8-Cyclo-7,8-dihydroguanosine 5'-triphosphate + 5'-Deoxyadenosine + L-Methionine + Acceptor (R09394, EC 4.1.99.22). Catalysed by GTP 3',8-cyclase: moaA (CPter91_1652).
Step 2: (8S)-3',8-Cyclo-7,8-dihydroguanosine 5'-triphosphate => Precursor Z. (8S)-3',8-Cyclo-7,8-dihydroguanosine 5'-triphosphate + H2O <=> Precursor Z + Diphosphate (R11372, EC 4.6.1.17). Catalysed by cyclic pyranopterin monophosphate synthase: moaC (CPter91_4653).
Step 3: Precursor Z => Molybdopterin. Precursor Z + 2 Thiocarboxy-[sulfur-carrier protein] <=> Molybdopterin + 2 Sulfur-carrier protein (R09395, EC 2.8.1.12). Catalysed by molybdopterin synthase catalytic subunit: CPter91_2956.
Step 4: Molybdopterin => Adenylated molybdopterin. ATP + Molybdopterin <=> Diphosphate + Adenylated molybdopterin (R09726, EC 2.7.7.75). Catalysed by molybdopterin adenylyltransferase: CPter91_1593.
Step 5: Adenylated molybdopterin => Molybdoenzyme molybdenum cofactor. Adenylated molybdopterin + Molybdate <=> Molybdoenzyme molybdenum cofactor + AMP + H2O (R09735, EC 2.10.1.1). Catalysed by molybdopterin molybdotransferase: CPter91_1650, CPter91_2958.

## Further reactions
* GTP => 2,5-Diamino-6-(5-phospho-D-ribosylamino)pyrimidin-4(3H)-one. GTP + 4 H2O <=> Formate + 2,5-Diamino-6-(5-phospho-D-ribosylamino)pyrimidin-4(3H)-one + 2 Orthophosphate (R00425, EC 3.5.4.25). Catalysed by GTP cyclohydrolase II: ribA (CPter91_2855); 3,4-dihydroxy 2-butanone 4-phosphate synthase / GTP cyclohydrolase II: ribB (CPter91_4191).
* 7,8-Dihydroneopterin 3'-triphosphate => 6-Pyruvoyltetrahydropterin. 7,8-Dihydroneopterin 3'-triphosphate <=> 6-Pyruvoyltetrahydropterin + Triphosphate (R04286, EC 4.2.3.12). Catalysed by 6-pyruvoyltetrahydropterin/6-carboxytetrahydropterin synthase: queD.
* 7,8-Dihydroneopterin => 7,8-Dihydroxanthopterin. 7,8-Dihydroneopterin + Oxygen <=> 7,8-Dihydroxanthopterin + Formate + Glycolaldehyde (R11037, EC 1.13.11.81). Catalysed by 7,8-dihydroneopterin aldolase/epimerase/oxygenase: CPter91_0454, CPter91_1439.
* 7,8-Dihydroneopterin <=> 7,8-Dihydromonapterin (R11073, EC 5.1.99.8). Catalysed by 7,8-dihydroneopterin aldolase/epimerase/oxygenase: CPter91_0454, CPter91_1439.
* Dihydrofolate <=> Folate. Dihydrofolate + NAD+ <=> Folate + NADH + H+ (R02235, EC 1.5.1.3). Catalysed by dihydrofolate reductase: dfrA.
* Folate => Tetrahydrofolate. Tetrahydrofolate + 2 NAD+ <=> Folate + 2 NADH + 2 H+ (R00937, EC 1.5.1.3). Catalysed by dihydrofolate reductase: dfrA.
* Tetrahydrofolate <=> THF-L-glutamate. ATP + Tetrahydrofolate + L-Glutamate <=> ADP + Orthophosphate + THF-L-glutamate (R00942, EC 6.3.2.17). Catalysed by dihydrofolate synthase / folylpolyglutamate synthase: folC.
* Folate => Tetrahydrofolate. Tetrahydrofolate + 2 NADP+ <=> Folate + 2 NADPH + 2 H+ (R00940, EC 1.5.1.3). Catalysed by dihydrofolate reductase: dfrA.
* Dihydrofolate <=> Folate. Dihydrofolate + NADP+ <=> Folate + NADPH + H+ (R02236, EC 1.5.1.3). Catalysed by dihydrofolate reductase: dfrA.
* Tetrahydrobiopterin => 4a-Hydroxytetrahydrobiopterin. L-Phenylalanine + Tetrahydrobiopterin + Oxygen <=> L-Tyrosine + 4a-Hydroxytetrahydrobiopterin (R07211, EC 1.14.16.1). Catalysed by phenylalanine-4-hydroxylase: phhA (CPter91_5005).
* 4a-Hydroxytetrahydrobiopterin => Dihydrobiopterin. 4a-Hydroxytetrahydrobiopterin <=> Dihydrobiopterin + H2O (R04734, EC 4.2.1.96). Catalysed by 4a-hydroxytetrahydrobiopterin dehydratase: CPter91_1744.
* 7,8-Dihydrobiopterin => Tetrahydrobiopterin. Tetrahydrobiopterin + NADP+ <=> 7,8-Dihydrobiopterin + NADPH + H+ (R11765, EC 1.5.1.3). Catalysed by dihydrofolate reductase: dfrA.
* Molybdoenzyme molybdenum cofactor => Guanylyl molybdenum cofactor. Molybdoenzyme molybdenum cofactor + GTP <=> Guanylyl molybdenum cofactor + Diphosphate (R11581, EC 2.7.7.77). Catalysed by molybdenum cofactor guanylyltransferase: mobA (CPter91_1651).
* Molybdoenzyme molybdenum cofactor => Cytidylyl molybdenum cofactor. Molybdoenzyme molybdenum cofactor + CTP <=> Cytidylyl molybdenum cofactor + Diphosphate (R11582, EC 2.7.7.76). Catalysed by molybdenum cofactor cytidylyltransferase: CPter91_4868.
* Chorismate => 4-Amino-4-deoxychorismate. Chorismate + L-Glutamine <=> 4-Amino-4-deoxychorismate + L-Glutamate (R01716, EC 2.6.1.85). Catalysed by para-aminobenzoate synthetase / 4-amino-4-deoxychorismate lyase: pabB (CPter91_3900).
* 4-Amino-4-deoxychorismate => 4-Aminobenzoate. 4-Amino-4-deoxychorismate <=> 4-Aminobenzoate + Pyruvate (R05553, EC 4.1.3.38). Catalysed by para-aminobenzoate synthetase / 4-amino-4-deoxychorismate lyase: pabB.
* THF-polyglutamate <=> THF-polyglutamate. ATP + THF-polyglutamate(n) + L-Glutamate <=> ADP + Orthophosphate + THF-polyglutamate(n+1) (R04241, EC 6.3.2.17). Catalysed by dihydrofolate synthase / folylpolyglutamate synthase: folC.

## Modules complete in this genome
* Tetrahydrofolate biosynthesis, GTP => THF (M00126)
* Molybdenum cofactor biosynthesis, GTP => molybdenum cofactor (M00880)
* PreQ1 biosynthesis, GTP => 7-Aminomethyl-7-deazaguanine (M00988)
